Organism: Eucalyptus grandis
Source: MapMan bin assignment (PLAZA 5.0)

Genes assigned to this bin (1):
- LOC104421643 (exosome complex component RRP41-like)

MapMan bin: RNA processing > RNA surveillance > exosome complex > EXO9 core complex > component MTR3/RRP41L
Identifier: 16.4.1.1.9
Parent bin: RNA processing > RNA surveillance > exosome complex > EXO9 core complex
